Organism: Mus musculus (translated from human by orthology)

Regulation collected from pathway and interaction resources:
1. Phosphorylation at Thr190 by Lrrk1 [PhosphoSite]
2. Phosphorylation at Ser194 by Plk1 [HPRD, PhosphoSite, REACH, RLIMS-P, SIGNOR, Sparser, phosphoELM; PMID 20664522, 23661607, 24630986, 26899266, 33280275]
3. Phosphorylation at Thr286 by Cdk1 [PhosphoSite, REACH, SIGNOR; PMID 23661607, 26899266, 19687009]; Ccnb1 [SIGNOR; PMID 19687009]
4. Phosphorylation at Ser311 by Plk1 [HPRD, PhosphoSite, RLIMS-P, SIGNOR; PMID 24451569]; Prkca [SIGNOR; PMID 20519438]; Prkca [SIGNOR; PMID 20519438]; Prkaa1 [PhosphoSite]; Prkaa2 [PhosphoSite]; Pkn1 [HPRD, PhosphoSite]; Pkn3 [HPRD, PhosphoSite]
5. Phosphorylation at Ser1187 by Lrrk1 [PhosphoSite]
6. Phosphorylation at Ser1189 by Lrrk1 [PhosphoSite]
7. Phosphorylation at Ser1317 by Csnk2a2 [SIGNOR; PMID 20664522]; Csnk2a1 [SIGNOR; PMID 20664522]; Lrrk1 [PhosphoSite]
8. Phosphorylation at Thr1383 by Lrrk1 [PhosphoSite]

Target: Clip1
Identifier: Q922J3
Protein name: CAP-Gly domain-containing linker protein 1